Organism: Ideonella dechloratans. Proteins placed by automatic annotation (unreviewed entries).

Other members. Genes: F7Q92_17510 (A0A643F9F0)

Pathway: osmoregulated periplasmic glucan (OPG) biosynthesis (glycan metabolism) in Ideonella dechloratans.
